Protein lipoylation via endogenous pathway in Nostoc punctiforme PCC 73102

Class: Protein modification. Proteins placed by automatic annotation (unreviewed entries).

Sub-pathway: protein N(6)-(lipoyl)lysine from octanoyl-[acyl-carrier-protein]
Step 2 of 2: lipoyl synthase (EC 2.8.1.8). Genes: lipA (Npun_F0994, B2IV49), lipA (Npun_R3828, B2J4A0)
  [[Fe-S] cluster scaffold protein carrying a second [4Fe-4S](2+) cluster] + N(6)-octanoyl-L-lysyl-[protein] + 2 oxidized [2Fe-2S]-[ferredoxin] + 2 S-adenosyl-L-methionine + 4 H(+) = [[Fe-S] cluster scaffold protein] + N(6)-[(R)-dihydrolipoyl]-L-lysyl-[protein] + 4 Fe(3+) + 2 hydrogen sulfide + 2 5'-deoxyadenosine + 2 L-methionine + 2 reduced [2Fe-2S]-[ferredoxin] [RHEA:16585]
